Cationic antimicrobial peptide (CAMP) resistance - Mycolicibacterium poriferae
KEGG pathway mpof01503
Organism: Mycolicibacterium poriferae (Prokaryotes > Bacteria > Actinomycetota > Mycolicibacterium)
Derived from the reference map by orthology, which does not show that the pathway is active here.
Class: Human Diseases > Drug resistance: antimicrobial

Genes
MPOR_01460: N-acetylmuramoyl-L-alanine amidase [K01448; EC 3.5.1.28]
MPOR_05540: N-acetylmuramoyl-L-alanine amidase [K01448; EC 3.5.1.28]
MPOR_45580: trypsin [K04771; EC 3.4.21.107]
ppiA (MPOR_05840): peptidyl-prolyl cis-trans isomerase [K03767; EC 5.2.1.8]
